Glyoxylate cycle in Halomonas stenophila

Class: Carbohydrate metabolism. Proteins placed by automatic annotation (unreviewed entries).

Sub-pathway: (S)-malate from isocitrate
Step 2 of 2: malate synthase (EC 2.3.3.9). Genes: glcB (FHR97_001372, A0A7W5ES98)
  glyoxylate + acetyl-CoA + H2O = (S)-malate + CoA + H(+) [RHEA:18181]
